5-phospho-alpha-D-ribose 1-diphosphate biosynthesis in Cohnella xylanilytica

Class: Metabolic intermediate biosynthesis. Proteins placed by automatic annotation (unreviewed entries).

Sub-pathway: 5-phospho-alpha-D-ribose 1-diphosphate from D-ribose 5-phosphate (route I)
Step 1 of 1: ribose-phosphate diphosphokinase (EC 2.7.6.1). Genes: prs (H7B90_13720, A0A841U3A7), prs (H7B90_22615, A0A841U7W9)
  D-ribose 5-phosphate + ATP = 5-phospho-alpha-D-ribose 1-diphosphate + AMP + H(+) [RHEA:15609]

Not placed at a step:
Member: phosphopentomutase (EC 5.4.2.7). Genes: deoB (H7B90_32225, A0A841U608)
  2-deoxy-alpha-D-ribose 1-phosphate = 2-deoxy-D-ribose 5-phosphate [RHEA:27658]
  alpha-D-ribose 1-phosphate = D-ribose 5-phosphate [RHEA:18793]
